D-Glutamine and D-glutamate metabolism in Candidatus Filomicrobium marinum
Subsystem of KBase model GCF_000981545.1, a genome-scale metabolic model of Candidatus Filomicrobium marinum. It holds 3 reactions and 3 genes.
The model file names no subsystems; reactions are grouped by the subsystem or pathway that their identifiers have in BiGG, VMH, KEGG or MetaCyc, so a group may be only a fragment of its pathway.

1. UDP-N-acetylmuramate:L-alanine ligase (ADP-forming) (rxn02286_c0), EC 6.3.2.8
   ATP + L-Alanine + UDP-MurNAc → ADP + Phosphate + H+ + UDP-N-acetylmuramoyl-L-alanine  (cytosol)
   Genes: YBN1229_RS18105
   KEGG R03193

2. UDP-N-acetylmuramoyl-L-alanine:D-glutamate ligase(ADP-forming) (rxn02008_c0), EC 6.3.2.9
   ATP + D-Glutamate + UDP-N-acetylmuramoyl-L-alanine → ADP + Phosphate + H+ + UDP-N-acetylmuramoyl-L-alanyl-D-glutamate  (cytosol)
   Genes: YBN1229_RS18090
   KEGG R02783

3. glutamate racemase (rxn00193_c0), EC 5.1.1.3
   L-Glutamate ⇌ D-Glutamate  (cytosol)
   Genes: YBN1229_RS10210
   KEGG R00260

Genes: YBN1229_RS18105, YBN1229_RS18090, YBN1229_RS10210